CSTF2T: predicted functional interactions
Reactome functional interaction network. Organism: Homo sapiens.

- CSTF2T has a predicted functional interaction (classifier score) with CSTF2 (0.98), PAPOLG (0.90), RALY (0.92).